Organism: Methyloprofundus sedimenti. Proteins placed by automatic annotation (unreviewed entries).

Sub-pathway: dUMP from dCTP (dUTP route)
Step 1 of 2: dCTP deaminase (EC 3.5.4.13). Genes: dcd (AU255_00150, A0A1V8M482)
  dCTP + H2O + H(+) = dUTP + NH4(+) [RHEA:22680]
Step 2 of 2: dUTP diphosphatase (EC 3.6.1.23). Genes: dut (AU255_18335, A0A1V8M1J2)
  dUTP + H2O = dUMP + diphosphate + H(+) [RHEA:10248]

Pathway: dUMP biosynthesis (pyrimidine metabolism) in Methyloprofundus sedimenti.
